Organism: Ramlibacter pinisoli. Proteins placed by automatic annotation (unreviewed entries).

Sub-pathway: L-kynurenine from L-tryptophan
Step 1 of 2: tryptophan 2,3-dioxygenase (EC 1.13.11.11). Genes: kynA (GON04_06400, A0A6N8ISK0)
  L-tryptophan + O2 = N-formyl-L-kynurenine [RHEA:24536]
Step 2 of 2: arylformamidase (EC 3.5.1.9). Genes: kynB (GON04_06390, A0A6N8IQH7)
  N-formyl-L-kynurenine + H2O = L-kynurenine + formate + H(+) [RHEA:13009]

Pathway: L-tryptophan degradation via kynurenine pathway (amino-acid degradation) in Ramlibacter pinisoli.
